EMBL GEMs Rhodanobacter spathiphylli B39: Glycine and Serine Metabolism
Organism: Rhodanobacter spathiphylli B39
10 reactions and 11 genes.
The model file names no subsystems; reactions are grouped by the subsystem or pathway that their identifiers have in BiGG, VMH, KEGG or MetaCyc, so a group may be only a fragment of its pathway.

1. D-serine dehydrogenase
   NADP+ + D-Serine <=> 2-Aminomalonate semialdehyde + H+ + NADPH  (cytosol)
   Genes: WP_007810529.1

2. L-serine dehydrogenase, EC 1.1.1.276
   NADP+ + L-Serine <=> 2-Aminomalonate semialdehyde + H+ + NADPH  (cytosol)
   Genes: WP_007805674.1 or WP_007810529.1

3. Phosphoglycerate dehydrogenase, EC 1.1.1.95
   3-Phospho-D-glycerate + NAD+ => 3-Phosphohydroxypyruvate + H+ + NADH  (cytosol)
   Genes: WP_007804496.1

4. Phosphoserine transaminase, EC 2.6.1.52
   3-Phosphohydroxypyruvate + L-Glutamate => 2-Oxoglutarate + O-Phospho-L-serine  (cytosol)
   Genes: WP_007808950.1

5. Phosphoserine phosphatase (L-serine), EC 3.1.3.3
   H2O + O-Phospho-L-serine => Phosphate + L-Serine  (cytosol)
   Genes: WP_040673135.1

6. Glycine hydroxymethyltransferase, reversible, EC 2.1.2.1
   L-Serine + 5,6,7,8-Tetrahydrofolate <=> Glycine + H2O + 5,10-Methylenetetrahydrofolate  (cytosol)
   Genes: WP_007810131.1

7. Glycine C-acetyltransferase, EC 2.3.1.37
   Acetyl-CoA + Glycine <=> L-2-Amino-3-oxobutanoate + CoA  (cytosol)
   Genes: WP_007809016.1

8. L-serine deaminase, EC 4.3.1.19
   L-Serine => Ammonium + Pyruvate  (cytosol)
   Genes: WP_007807684.1 or WP_007808723.1

9. Sarcosine oxidase, EC 1.5.3.1
   H2O + O2 + Sarcosine => Formaldehyde + Glycine + Hydrogen peroxide  (cytosol)
   Genes: WP_007808289.1

10. L-threonine dehydrogenase, EC 1.1.1.103
   NAD+ + L-Threonine => L-2-Amino-3-oxobutanoate + H+ + NADH  (cytosol)
   Genes: WP_007809012.1